A KEGG organism pathway
Organism: Yersinia hibernica CFS1934 (Prokaryotes > Bacteria > Enterobacteria > Yersinia)
Derived from the reference map by orthology, which does not show that the pathway is active here.

[Reaction sequence 1 (genes listed for only part of it)]
1) L-Glutamate => 4-Aminobutanoate. L-Glutamate <=> 4-Aminobutanoate + CO2 (R00261, EC 4.1.1.15). Catalysed by glutamate decarboxylase: D5F51_19560.
2) 4-Aminobutanoate <=> Succinate semialdehyde. Reaction R01648 or R10178. No gene is listed for this step.
3) Succinate semialdehyde => Succinate. Succinate semialdehyde + NAD+ + H2O <=> Succinate + NADH + H+ (R00713, EC 1.2.1.16). Catalysed by succinate-semialdehyde dehydrogenase / glutarate-semialdehyde dehydrogenase: D5F51_20120. Alternatively: Succinate semialdehyde + NADP+ + H2O <=> Succinate + NADPH + H+ (R00714, EC 1.2.1.16, 1.2.1.79). Catalysed by succinate-semialdehyde dehydrogenase / glutarate-semialdehyde dehydrogenase: D5F51_20120.

[Further reactions]
- L-Glutamate <=> Ammonia + 2-Oxoglutarate. L-Glutamate + NADP+ + H2O <=> 2-Oxoglutarate + Ammonia + NADPH + H+ (R00248, EC 1.4.1.13, 1.4.1.4). Catalysed by glutamate dehydrogenase (NADP+): D5F51_21460; glutamate synthase (NADPH) large chain: D5F51_19840; glutamate synthase (NADPH) small chain: D5F51_19845.
- L-Glutamine + 2-Oxoglutarate => L-Glutamate. 2 L-Glutamate + NADP+ <=> L-Glutamine + 2-Oxoglutarate + NADPH + H+ (R00114, EC 1.4.1.13). Catalysed by glutamate synthase (NADPH) large chain: D5F51_19840; glutamate synthase (NADPH) small chain: D5F51_19845.
- L-Glutamate => L-Glutamine. ATP + L-Glutamate + Ammonia <=> ADP + Orthophosphate + L-Glutamine (R00253, EC 6.3.1.2). Catalysed by glutamine synthetase: D5F51_00170.
- L-Glutamine => Ammonia + L-Glutamate. L-Glutamine + H2O <=> L-Glutamate + Ammonia (R00256, EC 3.5.1.2, 6.3.5.5). Catalysed by glutaminase: D5F51_19550, D5F51_17900, D5F51_10135; carbamoyl-phosphate synthase large subunit: D5F51_03710; carbamoyl-phosphate synthase small subunit: D5F51_03705.
- L-Glutamine => Carbamoyl phosphate. 2 ATP + L-Glutamine + HCO3- + H2O <=> 2 ADP + Orthophosphate + L-Glutamate + Carbamoyl phosphate (R00575, EC 6.3.5.5). Catalysed by carbamoyl-phosphate synthase large subunit: D5F51_03710; carbamoyl-phosphate synthase small subunit: D5F51_03705.
- 2-Oxoglutaramate => 2-Oxoglutarate. 2-Oxoglutaramate + H2O <=> 2-Oxoglutarate + Ammonia (R00269, EC 3.5.1.3). Catalysed by omega-amidase: D5F51_14390.
- L-Glutamine => D-Glucosamine 6-phosphate. L-Glutamine + D-Fructose 6-phosphate <=> L-Glutamate + D-Glucosamine 6-phosphate (R00768, EC 2.6.1.16). Catalysed by glutamine---fructose-6-phosphate transaminase (isomerizing): glmS (D5F51_22235).
- L-Glutamine => 5-Phosphoribosylamine. 5-Phosphoribosylamine + Diphosphate + L-Glutamate <=> L-Glutamine + 5-Phospho-alpha-D-ribose 1-diphosphate + H2O (R01072, EC 2.4.2.14). Catalysed by amidophosphoribosyltransferase: D5F51_05085.
- (S)-1-Pyrroline-5-carboxylate <=> L-Glutamate. (S)-1-Pyrroline-5-carboxylate + NAD+ + 2 H2O <=> L-Glutamate + NADH + H+ (R00707, EC 1.2.1.88). Catalysed by RHH-type transcriptional regulator, proline utilization regulon repressor / proline dehydrogenase / delta 1-pyrroline-5-carboxylate dehydrogenase: D5F51_10625.
- (S)-1-Pyrroline-5-carboxylate <=> L-Glutamate. (S)-1-Pyrroline-5-carboxylate + NADP+ + 2 H2O <=> L-Glutamate + NADPH + H+ (R00708, EC 1.2.1.88). Catalysed by RHH-type transcriptional regulator, proline utilization regulon repressor / proline dehydrogenase / delta 1-pyrroline-5-carboxylate dehydrogenase: D5F51_10625.
- L-Alanine <=> Pyruvate. L-Alanine + 2-Oxoglutarate <=> Pyruvate + L-Glutamate (R00258, EC 2.6.1.2). Catalysed by alanine-synthesizing transaminase: D5F51_05205.
- 2-Oxosuccinamate => Oxaloacetate. 2-Oxosuccinamate + H2O <=> Oxaloacetate + Ammonia (R00348, EC 3.5.1.3). Catalysed by omega-amidase: D5F51_14390.
- L-Aspartate <=> Oxaloacetate. L-Aspartate + 2-Oxoglutarate <=> Oxaloacetate + L-Glutamate (R00355, EC 2.6.1.1). Catalysed by aspartate aminotransferase: D5F51_06145.
- L-Aspartate => Oxaloacetate. L-Aspartate + H2O + Oxygen <=> Oxaloacetate + Ammonia + Hydrogen peroxide (R00357, EC 1.4.3.16). Catalysed by L-aspartate oxidase: D5F51_16450.
- L-Aspartate => L-Asparagine. ATP + L-Aspartate + Ammonia <=> AMP + Diphosphate + L-Asparagine (R00483, EC 6.3.1.1). Catalysed by aspartate--ammonia ligase: D5F51_00015.
- L-Asparagine => L-Aspartate. L-Asparagine + H2O <=> L-Aspartate + Ammonia (R00485, EC 3.5.1.1). Catalysed by L-asparaginase: D5F51_09430, D5F51_06025.
- L-Aspartate => Fumarate. L-Aspartate <=> Fumarate + Ammonia (R00490, EC 4.3.1.1). Catalysed by aspartate ammonia-lyase: aspA (D5F51_02010).
- L-Aspartate <=> L-Asparagine. ATP + L-Aspartate + L-Glutamine + H2O <=> AMP + Diphosphate + L-Asparagine + L-Glutamate (R00578, EC 6.3.5.4). Catalysed by asparagine synthase (glutamine-hydrolysing): D5F51_12900.
- L-Aspartate => N6-(1,2-Dicarboxyethyl)-AMP. GTP + IMP + L-Aspartate <=> GDP + Orthophosphate + N6-(1,2-Dicarboxyethyl)-AMP (R01135, EC 6.3.4.4). Catalysed by adenylosuccinate synthase: D5F51_02185.
- N6-(1,2-Dicarboxyethyl)-AMP => Fumarate. N6-(1,2-Dicarboxyethyl)-AMP <=> Fumarate + AMP (R01083, EC 4.3.2.2). Catalysed by adenylosuccinate lyase: D5F51_06650.
- L-Aspartate => N-Carbamoyl-L-aspartate. Carbamoyl phosphate + L-Aspartate <=> Orthophosphate + N-Carbamoyl-L-aspartate (R01397, EC 2.1.3.2). Catalysed by aspartate carbamoyltransferase catalytic subunit: pyrB (D5F51_19985); aspartate carbamoyltransferase regulatory subunit: D5F51_19990.
- L-Aspartate => N-(L-Arginino)succinate. ATP + L-Citrulline + L-Aspartate <=> AMP + Diphosphate + N-(L-Arginino)succinate (R01954, EC 6.3.4.5). Catalysed by argininosuccinate synthase: D5F51_11380.
- N-(L-Arginino)succinate => Fumarate. N-(L-Arginino)succinate <=> Fumarate + L-Arginine (R01086, EC 4.3.2.1). Catalysed by argininosuccinate lyase: D5F51_00620.

This pathway is Alanine, aspartate and glutamate metabolism - Yersinia hibernica CFS1934.
KEGG pathway yhi00250
Class: Metabolism > Amino acid metabolism
